AGORA2 Aerococcus viridans LL1: Phenylalanine metabolism
Organism: Aerococcus viridans LL1
12 reactions and 18 genes.

1. 3-deoxy-D-arabino-heptulosonate 7-phosphate synthetase (DDPA), EC 4.1.2.15
   D-Erythrose 4-phosphate + H2O + Phosphoenolpyruvate → 2-Dehydro-3-deoxy-D-arabino-heptonate 7-phosphate + phosphate  (cytosol)
   Genes: Y15_RS0102965 and Y15_RS0107830 and unknown gene
   MetaNetX MNXR1486

2. 3-dehydroquinate synthase (DHQS), EC 4.2.3.4
   2-Dehydro-3-deoxy-D-arabino-heptonate 7-phosphate → 3-Dehydroquinate + phosphate  (cytosol)
   Genes: Y15_RS0102970 or WP_029315700.1
   MetaNetX MNXR1594

3. 3-dehydroquinate dehydratase, irreversible (DHQTi), EC 4.2.1.10
   3-Dehydroquinate → 3-Dehydroshikimate + H2O  (cytosol)
   Genes: Y15_RS0101300
   MetaNetX MNXR55233

4. shikimate dehydrogenase (SHK3Dr), EC 1.1.1.25
   3-Dehydroshikimate + H+ + NADPH ⇌ NADP+ + Shikimate  (cytosol)
   Genes: Y15_RS0102975
   MetaNetX MNXR55917

5. shikimate kinase (SHKK), EC 2.7.1.71
   ATP + Shikimate → ADP + H+ + Shikimate 5-phosphate  (cytosol)
   Genes: Y15_RS0106845
   MetaNetX MNXR4842

6. 3-phosphoshikimate 1-carboxyvinyltransferase (PSCVT), EC 2.5.1.19
   Phosphoenolpyruvate + Shikimate 5-phosphate ⇌ 5-O-(1-Carboxyvinyl)-3-phosphoshikimate + phosphate  (cytosol)
   Genes: 1175629.3.1305.peg
   MetaNetX MNXR4464

7. chorismate synthase (CHORS), EC 4.2.3.5
   5-O-(1-Carboxyvinyl)-3-phosphoshikimate → chorismate + phosphate  (cytosol)
   Genes: 1175629.3.1306_9.peg
   MetaNetX MNXR1160

8. chorismate mutase (CHORM), EC 5.4.99.5
   chorismate → Prephenate  (cytosol)
   Genes: WP_016897127.1
   MetaNetX MNXR1159

9. L-arogenate:2-oxoglutarate aminotransferase (LARGNAT), EC 2.6.1.57
   L-Arogenate + Oxaloacetate ⇌ L-aspartate + Prephenate  (cytosol)
   Genes: 1175629.3.1278_21.peg or 1175629.3.1489_21.peg or 1175629.3.1546_21.peg or 1175629.3.325_20.peg or 1175629.3.39_21.peg or 1175629.3.970_21.peg
   MetaNetX MNXR8691

10. prephenate dehydratase (PPNDH), EC 4.2.1.51
   H+ + Prephenate → CO2 + H2O + keto-phenylpyruvate  (cytosol)
   Genes: 1175629.3.1734_13.peg
   MetaNetX MNXR4404

11. Phenylalanine Transaminase (PHETA1), EC 2.6.1.1, 2.6.1.42, 2.6.1.5, 2.6.1.57, 2.6.1.58, 2.6.1.9
   2-Oxoglutarate + L-phenylalanine ⇌ L-glutamate + keto-phenylpyruvate  (cytosol)
   Genes: 1175629.3.1278_21.peg or 1175629.3.1489_21.peg or 1175629.3.1546_21.peg or 1175629.3.325_20.peg or 1175629.3.39_21.peg or 1175629.3.970_21.peg
   Rhea 25155; KEGG R00694; MetaNetX MNXR102631

12. 3,4-Dihydroxy-L-phenylalanine:2-oxoglutarate aminotransferase (DHPHEOGAT)
   2 L-dopa + 2 2-Oxoglutarate ⇌ 2 3-(4-hydroxyphenyl)pyruvate + 2 L-glutamate + O2  (cytosol)
   Genes: WP_016896826.1

Genes: WP_016897127.1, 1175629.3.1306_9.peg, Y15_RS0102965, Y15_RS0107830, WP_016896826.1, Y15_RS0102970, WP_029315700.1, Y15_RS0101300, 1175629.3.1278_21.peg, 1175629.3.1489_21.peg, 1175629.3.1546_21.peg, 1175629.3.325_20.peg, 1175629.3.39_21.peg, 1175629.3.970_21.peg, 1175629.3.1734_13.peg, 1175629.3.1305.peg, Y15_RS0102975, Y15_RS0106845